Cell wall organisation > pectin > homogalacturonan > modification and degradation > pectin methylesterase inhibitor
Petunia axillaris, MapMan bin assignment (PLAZA 5.0)

Identifier: 21.3.1.2.2
Parent bin: Cell wall organisation > pectin > homogalacturonan > modification and degradation

Genes assigned to this bin (1):
- Peaxi162Scf00089g00132
